EMBL GEMs Nocardia harenae NBRC 108248: Cysteine Metabolism
Organism: Nocardia harenae NBRC 108248
7 reactions and 16 genes.
The model file names no subsystems; reactions are grouped by the subsystem or pathway that their identifiers have in BiGG, VMH, KEGG or MetaCyc, so a group may be only a fragment of its pathway.

1. Alanyl aminopeptidase (cys-gly), EC 3.4.13.18
   Cys-Gly + H2O → L-Cysteine + Glycine  (cytosol)
   Genes: WP_067654488.1 or WP_067655069.1

2. Sulfate adenyltransferase, EC 2.7.7.4
   ATP + GTP + H2O + Sulfate → Adenosine 5'-phosphosulfate + GDP + Phosphate + Diphosphate  (cytosol)
   Genes: WP_067653424.1 or (WP_067649593.1 and WP_067649596.1)

3. Adenylyl-sulfate kinase, EC 2.7.1.25
   Adenosine 5'-phosphosulfate + ATP → ADP + H+ + 3'-Phosphoadenylyl sulfate  (cytosol)
   Genes: WP_067649593.1 and WP_067649596.1

4. Phosphoadenylyl-sulfate reductase (thioredoxin), EC 1.8.4.8
   3'-Phosphoadenylyl sulfate + Reduced thioredoxin → 2 H+ + Adenosine 3',5'-bisphosphate + Sulfite + Oxidized thioredoxin  (cytosol)
   Genes: WP_067648783.1 or WP_067654632.1 or WP_067655533.1

5. 3',5'-bisphosphate nucleotidase, EC 3.1.3.7
   H2O + Adenosine 3',5'-bisphosphate → AMP + Phosphate  (cytosol)
   Genes: WP_067658256.1

6. Serine O-acetyltransferase, EC 2.3.1.30
   Acetyl-CoA + L-Serine ⇌ O-Acetyl-L-serine + Coenzyme A  (cytosol)
   Genes: WP_084505235.1

7. Cysteine synthase, EC 2.5.1.65
   O-Acetyl-L-serine + Hydrogen sulfide → Acetate + L-Cysteine + H+  (cytosol)
   Genes: WP_067650035.1 or WP_067652053.1 or WP_067653094.1 or WP_067654235.1 or WP_067659322.1 or WP_084505550.1